# Protein biosynthesis > ribosome biogenesis > small ribosomal subunit (SSU) > SSU proteome > component RPS11

Organism: Oryza brachyantha
Source: MapMan bin assignment (PLAZA 5.0)

Genes assigned to this bin (3):
- LOC102709611 (40S ribosomal protein S11)
- LOC102699953 (40S ribosomal protein S11)
- LOC102718760 (40S ribosomal protein S11-like)

Identifier: 17.1.3.1.12
Parent bin: Protein biosynthesis > ribosome biogenesis > small ribosomal subunit (SSU) > SSU proteome
